# Phenylalanine, tyrosine and tryptophan biosynthesis - Pontibacillus chungwhensis
KEGG pathway pchu00400
Organism: Pontibacillus chungwhensis (Prokaryotes > Bacteria > Bacilli > Pontibacillus)
The steps and any description are KEGG's general ones. This genome's genes are matched to them by orthology.
Class: Metabolism > Amino acid metabolism

Shikimate pathway, phosphoenolpyruvate + erythrose-4P => chorismate (module M00022, complete in this genome):
1) Phosphoenolpyruvate + D-Erythrose 4-phosphate => 2-Dehydro-3-deoxy-D-arabino-heptonate 7-phosphate. Phosphoenolpyruvate + D-Erythrose 4-phosphate + H2O <=> 2-Dehydro-3-deoxy-D-arabino-heptonate 7-phosphate + Orthophosphate (R01826, EC 2.5.1.54). Catalysed by 3-deoxy-7-phosphoheptulonate synthase / chorismate mutase: QNI29_16105.
2) 2-Dehydro-3-deoxy-D-arabino-heptonate 7-phosphate => 3-Dehydroquinate. 2-Dehydro-3-deoxy-D-arabino-heptonate 7-phosphate <=> 3-Dehydroquinate + Orthophosphate (R03083, EC 4.2.3.4). Catalysed by 3-dehydroquinate synthase: aroB (QNI29_11525).
3) 3-Dehydroquinate <=> 3-Dehydroshikimate. 3-Dehydroquinate <=> 3-Dehydroshikimate + H2O (R03084, EC 4.2.1.10). Catalysed by 3-dehydroquinate dehydratase II: aroQ (QNI29_14240).
4) 3-Dehydroshikimate <=> Shikimate. Shikimate + NADP+ <=> 3-Dehydroshikimate + NADPH + H+ (R02413, EC 1.1.1.25). Catalysed by shikimate dehydrogenase: aroE (QNI29_14865).
5) Shikimate => Shikimate 3-phosphate. ATP + Shikimate <=> ADP + Shikimate 3-phosphate (R02412, EC 2.7.1.71). Catalysed by shikimate kinase: QNI29_14320.
6) Shikimate 3-phosphate <=> 5-O-(1-Carboxyvinyl)-3-phosphoshikimate. Phosphoenolpyruvate + Shikimate 3-phosphate <=> Orthophosphate + 5-O-(1-Carboxyvinyl)-3-phosphoshikimate (R03460, EC 2.5.1.19). Catalysed by 3-phosphoshikimate 1-carboxyvinyltransferase: aroA (QNI29_11505).
7) 5-O-(1-Carboxyvinyl)-3-phosphoshikimate => Chorismate. 5-O-(1-Carboxyvinyl)-3-phosphoshikimate <=> Chorismate + Orthophosphate (R01714, EC 4.2.3.5). Catalysed by chorismate synthase: aroC (QNI29_11530).

Tryptophan biosynthesis, chorismate => tryptophan (module M00023, partly present):
1) Chorismate => Anthranilate. Chorismate + Ammonia <=> Anthranilate + Pyruvate + H2O (R00985, EC 4.1.3.27). Catalysed by anthranilate synthase component I: trpE (QNI29_02835). Alternatively: Chorismate + L-Glutamine <=> Anthranilate + Pyruvate + L-Glutamate (R00986, EC 4.1.3.27). Catalysed by anthranilate synthase component I: trpE.
2) Anthranilate <=> N-(5-Phospho-D-ribosyl)anthranilate. N-(5-Phospho-D-ribosyl)anthranilate + Diphosphate <=> Anthranilate + 5-Phospho-alpha-D-ribose 1-diphosphate (R01073, EC 2.4.2.18). Catalysed by anthranilate phosphoribosyltransferase: trpD (QNI29_02840).
3) N-(5-Phospho-D-ribosyl)anthranilate <=> 1-(2-Carboxyphenylamino)-1-deoxy-D-ribulose 5-phosphate (R03509, EC 5.3.1.24). Catalysed by phosphoribosylanthranilate isomerase: QNI29_02850.
4) 1-(2-Carboxyphenylamino)-1-deoxy-D-ribulose 5-phosphate <=> Indoleglycerol phosphate. 1-(2-Carboxyphenylamino)-1-deoxy-D-ribulose 5-phosphate <=> Indoleglycerol phosphate + CO2 + H2O (R03508, EC 4.1.1.48). Catalysed by indole-3-glycerol phosphate synthase: trpC (QNI29_02845).
5) Indoleglycerol phosphate <=> L-Tryptophan. L-Serine + Indoleglycerol phosphate <=> L-Tryptophan + D-Glyceraldehyde 3-phosphate + H2O (R02722, EC 4.2.1.20). Catalysed by tryptophan synthase alpha chain: trpA (QNI29_02860); tryptophan synthase beta chain: trpB (QNI29_02855).

Phenylalanine biosynthesis, chorismate => phenylpyruvate => phenylalanine (module M00024, partly present):
1) Chorismate <=> Prephenate (R01715, EC 5.4.99.5). Catalysed by chorismate mutase: aroH (QNI29_11520); chorismate mutase: QNI29_15200; 3-deoxy-7-phosphoheptulonate synthase / chorismate mutase: QNI29_16105.
2) Prephenate => Phenylpyruvate. Prephenate <=> Phenylpyruvate + H2O + CO2 (R01373, EC 4.2.1.51). Catalysed by prephenate dehydratase: pheA (QNI29_15195).
3) Phenylpyruvate <=> L-Phenylalanine. L-Phenylalanine + 2-Oxoglutarate <=> Phenylpyruvate + L-Glutamate (R00694, EC 2.6.1.1, 2.6.1.9). Catalysed by aspartate aminotransferase: QNI29_11380; histidinol-phosphate aminotransferase: hisC (QNI29_11515).

Tyrosine biosynthesis, chorismate => HPP => tyrosine (module M00025, partly present):
1) Chorismate <=> Prephenate. Reaction R01715 (aroH, QNI29_15200, QNI29_16105), as in step 1 of module M00024.
2) Prephenate <=> 3-(4-Hydroxyphenyl)pyruvate. Prephenate + NAD+ <=> 3-(4-Hydroxyphenyl)pyruvate + CO2 + NADH + H+ (R01728, EC 1.3.1.12). Catalysed by prephenate dehydrogenase: QNI29_11510.
3) 3-(4-Hydroxyphenyl)pyruvate <=> L-Tyrosine. L-Tyrosine + 2-Oxoglutarate <=> 3-(4-Hydroxyphenyl)pyruvate + L-Glutamate (R00734, EC 2.6.1.1, 2.6.1.9). Catalysed by aspartate aminotransferase: QNI29_11380; histidinol-phosphate aminotransferase: hisC.

Further reactions:
- L-Arogenate => L-Phenylalanine. L-Arogenate <=> L-Phenylalanine + H2O + CO2 (R00691, EC 4.2.1.51). Catalysed by prephenate dehydratase: pheA.
- Indoleglycerol phosphate <=> Indole. Indoleglycerol phosphate <=> Indole + D-Glyceraldehyde 3-phosphate (R02340, EC 4.2.1.20). Catalysed by tryptophan synthase alpha chain: trpA; tryptophan synthase beta chain: trpB.
- Indole => L-Tryptophan. L-Serine + Indole <=> L-Tryptophan + H2O (R00674, EC 4.2.1.20). Catalysed by tryptophan synthase alpha chain: trpA; tryptophan synthase beta chain: trpB.
- L-Phenylalanine <=> Phenylpyruvate. L-Phenylalanine + H2O + NAD+ <=> Phenylpyruvate + Ammonia + NADH + H+ (R00688, EC 1.4.1.20). Catalysed by phenylalanine dehydrogenase: QNI29_12975.
- 3-(4-Hydroxyphenyl)pyruvate <=> L-Tyrosine. L-Tyrosine + H2O + NAD+ <=> 3-(4-Hydroxyphenyl)pyruvate + Ammonia + NADH + H+ (R09830, EC 1.4.1.20). Catalysed by phenylalanine dehydrogenase: QNI29_12975.

Modules complete in this genome:
- Shikimate pathway, phosphoenolpyruvate + erythrose-4P => chorismate (M00022)
